Helicobacter pylori B147

Carbohydrate-active enzymes of this genome, by CAZy family (locus or protein name [GenBank protein]).
Taxonomy ID: 210
Lineage: cellular organisms; Bacteria; Pseudomonadati; Campylobacterota; Epsilonproteobacteria; Campylobacterales; Helicobacteraceae; Helicobacter
Glycoside Hydrolases (GH) in 3 proteins; GlycosylTransferases (GT) in 26 proteins; Carbohydrate Esterases (CE) in 1 proteins; Carbohydrate-Binding Modules (CBM) in 1 proteins

GH23 (1): CV730_04120 [QDY63751.1]
GH23+CBM50 (1): CV730_00670 [QDY63157.1]
GH33 (1): CV730_03775 [QDY64436.1]
GT2 (1): CV730_01310 [QDY63261.1]
GT4 (1): CV730_05865 [QDY64037.1]
GT8 (5): CV730_06255 [QDY64104.1]; CV730_01845 (fragment) [QDY63354.1]; CV730_06250 [QDY64103.1]; CV730_07770 [QDY64365.1]; CV730_01590 [QDY63311.1]
GT9 (4): CV730_02200 (WaaC) [QDY63412.1]; CV730_06710 (WaaF) [QDY64183.1]; CV730_07245 [QDY64272.1]; CV730_03050 [QDY63567.1]
GT10 (2): CV730_04150 [QDY63756.1]; CV730_06095 (fragment) [QDY64077.1]
GT11 (1): CV730_01270 [QDY63254.1]
GT19 (1): CV730_05220 [QDY63939.1]
GT25 (4): CV730_05035 [QDY63904.1]; CV730_04925 [QDY63884.1]; CV730_03985 [QDY63725.1]; CV730_03980 [QDY63724.1]
GT28 (1): CV730_06520 (MurG) [QDY64150.1]
GT30 (1): CV730_05670 [QDY64010.1]
GT51 (1): CV730_03870 [QDY63703.1]
GT82 (1): CV730_01890 [QDY63361.1]
GT119 (2): CV730_04600 [QDY64444.1]; CV730_00610 [QDY63145.1]
GT121 (1): CV730_02805 [QDY63522.1]
CE11 (1): CV730_02740 [QDY63511.1]